MapMan bin: Protein biosynthesis > organelle machinery > translation termination > ribosome recycling factor (RRF)
Species: Eragrostis curvula
Database: MapMan bin assignment (PLAZA 5.0)
Identifier: 17.7.5.3
Parent bin: Protein biosynthesis > organelle machinery > translation termination

Genes assigned to this bin (4):
EJB05_11707, EJB05_11721, EJB05_38957, EJB05_38975
